A KEGG organism pathway
Organism: Aquisalimonas sp. 2447 (Prokaryotes > Bacteria > other Gammaproteobacteria > Aquisalimonas)
Genes are placed on KEGG's reference pathway by orthology. The organism may not use every step.

[Reactions]
  D-Glucose 1-phosphate <=> D-Glucose 6-phosphate (R08639, EC 5.4.2.2). Catalysed by phosphomannomutase / phosphoglucomutase: HC341_17400.
  1D-myo-Inositol 3-phosphate => myo-Inositol. 1D-myo-Inositol 3-phosphate + H2O <=> myo-Inositol + Orthophosphate (R01187, EC 3.1.3.25). Catalysed by myo-inositol-1(or 4)-monophosphatase: suhB (HC341_07725).

This pathway is Streptomycin biosynthesis - Aquisalimonas sp. 2447.
KEGG pathway nax00521
Class: Metabolism > Biosynthesis of other secondary metabolites
